Hydrogen sulfide biosynthesis in Thamnophis sirtalis

Class: Sulfur metabolism. Proteins placed by automatic annotation (unreviewed entries).

Sub-pathway: sulfite from sulfate
Step 2 of 3: adenylyl-sulfate kinase (EC 2.7.1.25). Genes: LOC106555283 (A0A6I9Z162)
  adenosine 5'-phosphosulfate + ATP = 3'-phosphoadenylyl sulfate + ADP + H(+) [RHEA:24152]
